# Collecting duct acid secretion - Macrotis lagotis (bilby)
KEGG pathway mlao04966
Organism: Macrotis lagotis (bilby) (Eukaryotes > Animals > Mammals > other Metatheria)
Projected from a reference pathway through KEGG orthologs, so not all of it need apply to this organism.
Only part of this genome's gene assignments is listed here.
Class: Organismal Systems > Excretory system

Genes:
  ATP4A (141509382): H+/K+-exchanging ATPase subunit alpha [K01542; EC 7.2.2.19]
  ATP4B (141491305): H+/K+-exchanging ATPase subunit beta [K01543; EC 7.2.2.19]
  ATP6V1A (141507135): V-type H+-transporting ATPase subunit A [K02145; EC 7.1.2.2]
  ATP6V0D1 (141499741): V-type H+-transporting ATPase subunit d [K02146]
  ATP6V0D2 (141501894): V-type H+-transporting ATPase subunit d [K02146]
  ATP6V1B1 (141494804): V-type H+-transporting ATPase subunit B [K02147]
  ATP6V1B2 (141504222): V-type H+-transporting ATPase subunit B [K02147]
  ATP6V1C1 (141497977): V-type H+-transporting ATPase subunit C [K02148]
  ATP6V1C2 (141504632): V-type H+-transporting ATPase subunit C [K02148]
  ATP6V1D (141522565): V-type H+-transporting ATPase subunit D [K02149]
  ATP6V1E1 (141493504): V-type H+-transporting ATPase subunit E [K02150]
  ATP6V1F (141492964): V-type H+-transporting ATPase subunit F [K02151]
  ATP6V1G1 (141505690): V-type H+-transporting ATPase subunit G [K02152]
  ATP6V1G3 (141512931): V-type H+-transporting ATPase subunit G [K02152]
  ATP6V1G2 (141523505): V-type H+-transporting ATPase subunit G [K02152]
  141492767: V-type H+-transporting ATPase subunit e [K02153]
  ATP6V0E1 (141506013): V-type H+-transporting ATPase subunit e [K02153]
  ATP6V0A4 (141492886): V-type H+-transporting ATPase subunit a [K02154]
  ATP6V0A2 (141501466): V-type H+-transporting ATPase subunit a [K02154]
  ATP6V0A1 (141513736): V-type H+-transporting ATPase subunit a [K02154]
  TCIRG1 (141518669): V-type H+-transporting ATPase subunit a [K02154]
  ATP6V0C (141495745): V-type H+-transporting ATPase 16kDa proteolipid subunit [K02155]
  141516579: V-type H+-transporting ATPase 16kDa proteolipid subunit [K02155]
  141521213: V-type H+-transporting ATPase 16kDa proteolipid subunit [K02155]
  SLC4A1 (141513950): solute carrier family 4 (anion exchanger), member 1 [K06573]
  SLC12A7 (141498489): solute carrier family 12 (potassium/chloride transporter), member 7 [K13627]
